Pathway: RNA polymerase - Paracoccus pantotrophus
KEGG pathway ppan03020
Organism: Paracoccus pantotrophus (Prokaryotes > Bacteria > Alphaproteobacteria > Paracoccus)
Projected from a reference pathway through KEGG orthologs, so not all of it need apply to this organism.
Class: Genetic Information Processing > Transcription

Genes
- ESD82_17950: DNA-directed RNA polymerase subunit alpha [K03040; EC 2.7.7.6]
- rpoB (ESD82_18125): DNA-directed RNA polymerase subunit beta [K03043; EC 2.7.7.6]
- rpoC (ESD82_18120): DNA-directed RNA polymerase subunit beta' [K03046; EC 2.7.7.6]
- ESD82_14950: DNA-directed RNA polymerase subunit omega [K03060; EC 2.7.7.6]
